Pathway: Amino sugar and nucleotide sugar metabolism - Paenibacillus lautus
KEGG pathway plw00520
Organism: Paenibacillus lautus (Prokaryotes > Bacteria > Bacilli > Paenibacillus)
The steps and any description are KEGG's general ones. This genome's genes are matched to them by orthology.
Class: Metabolism > Carbohydrate metabolism

[UDP-MurNAc biosynthesis, Fru-6P => UDP-MurNAc (module M00995, complete in this genome)]
Step 1: D-Fructose 6-phosphate => D-Glucosamine 6-phosphate. L-Glutamine + D-Fructose 6-phosphate <=> L-Glutamate + D-Glucosamine 6-phosphate (R00768, EC 2.6.1.16). Catalysed by glutamine---fructose-6-phosphate transaminase (isomerizing): glmS (D5F53_01480).
Step 2: D-Glucosamine 6-phosphate <=> alpha-D-Glucosamine 1-phosphate. alpha-D-Glucosamine 1-phosphate <=> D-Glucosamine 6-phosphate (R02060, EC 5.4.2.10). Catalysed by phosphoglucosamine mutase: D5F53_01475.
Step 3: alpha-D-Glucosamine 1-phosphate => N-Acetyl-alpha-D-glucosamine 1-phosphate. Acetyl-CoA + alpha-D-Glucosamine 1-phosphate <=> CoA + N-Acetyl-alpha-D-glucosamine 1-phosphate (R05332, EC 2.3.1.157). Catalysed by bifunctional UDP-N-acetylglucosamine pyrophosphorylase / glucosamine-1-phosphate N-acetyltransferase: glmU (D5F53_29770).
Step 4: N-Acetyl-alpha-D-glucosamine 1-phosphate => UDP-N-acetyl-alpha-D-glucosamine. UTP + N-Acetyl-alpha-D-glucosamine 1-phosphate <=> Diphosphate + UDP-N-acetyl-alpha-D-glucosamine (R00416, EC 2.7.7.23). Catalysed by bifunctional UDP-N-acetylglucosamine pyrophosphorylase / glucosamine-1-phosphate N-acetyltransferase: glmU.
Step 5: UDP-N-acetyl-alpha-D-glucosamine => UDP-N-acetyl-3-(1-carboxyvinyl)-D-glucosamine. Phosphoenolpyruvate + UDP-N-acetyl-alpha-D-glucosamine <=> UDP-N-acetyl-3-(1-carboxyvinyl)-D-glucosamine + Orthophosphate (R00660, EC 2.5.1.7). Catalysed by UDP-N-acetylglucosamine 1-carboxyvinyltransferase: murA (D5F53_00340), murA (D5F53_20550), D5F53_28985.
Step 6: UDP-N-acetyl-3-(1-carboxyvinyl)-D-glucosamine => UDP-N-acetylmuramate. UDP-N-acetylmuramate + NAD+ <=> UDP-N-acetyl-3-(1-carboxyvinyl)-D-glucosamine + NADH + H+ (R03191, EC 1.3.1.98). Catalysed by UDP-N-acetylmuramate dehydrogenase: D5F53_10410, D5F53_20555. Alternatively: UDP-N-acetylmuramate + NADP+ <=> UDP-N-acetyl-3-(1-carboxyvinyl)-D-glucosamine + NADPH + H+ (R03192, EC 1.3.1.98). Catalysed by UDP-N-acetylmuramate dehydrogenase: D5F53_10410, D5F53_20555.

[UDP-Glc biosynthesis, Glc => UDP-Glc (module M00549, complete in this genome)]
Step 1: alpha-D-Glucose => alpha-D-Glucose 6-phosphate. ATP + alpha-D-Glucose <=> ADP + alpha-D-Glucose 6-phosphate (R01786, EC 2.7.1.2). Catalysed by glucokinase: D5F53_09840, D5F53_10655, D5F53_26910, D5F53_28680.
Step 2: alpha-D-Glucose 6-phosphate <=> D-Glucose 1-phosphate. D-Glucose 1-phosphate <=> alpha-D-Glucose 6-phosphate (R00959, EC 5.4.2.2). Catalysed by phosphoglucomutase: D5F53_00385, D5F53_26620.
Step 3: D-Glucose 1-phosphate <=> UDP-glucose. UTP + D-Glucose 1-phosphate <=> Diphosphate + UDP-glucose (R00289, EC 2.7.7.9). Catalysed by UTP--glucose-1-phosphate uridylyltransferase: galU (D5F53_00775), galU (D5F53_28040).

[UDP-Gal biosynthesis, Gal => UDP-Gal (module M00554, complete in this genome)]
Step 1: alpha-D-Galactose => alpha-D-Galactose 1-phosphate. ATP + alpha-D-Galactose <=> ADP + alpha-D-Galactose 1-phosphate (R01092, EC 2.7.1.6). Catalysed by galactokinase: D5F53_21555.
Step 2: alpha-D-Galactose 1-phosphate <=> UDP-alpha-D-galactose. UDP-glucose + alpha-D-Galactose 1-phosphate <=> D-Glucose 1-phosphate + UDP-alpha-D-galactose (R00955, EC 2.7.7.12). Catalysed by UDPglucose--hexose-1-phosphate uridylyltransferase: D5F53_21545.

[GDP-Man biosynthesis, Fru-6P => GDP-Man (module M01000, partly present)]
Step 1: D-Fructose 6-phosphate <=> D-Mannose 6-phosphate. D-Mannose 6-phosphate <=> D-Fructose 6-phosphate (R00772, EC 5.3.1.8). Catalysed by mannose-6-phosphate isomerase: D5F53_04210.
Step 2: D-Mannose 6-phosphate <=> D-Mannose 1-phosphate. Reaction R01818. No gene is listed for this step.
Step 3: D-Mannose 1-phosphate <=> GDP-mannose. GTP + D-Mannose 1-phosphate <=> Diphosphate + GDP-mannose (R00885, EC 2.7.7.13). Catalysed by mannose-1-phosphate guanylyltransferase: D5F53_27980.

[Further reactions]
  1,6-Anhydro-N-acetyl-beta-muramate => N-Acetylmuramic acid 6-phosphate. ATP + 1,6-Anhydro-N-acetyl-beta-muramate + H2O <=> ADP + N-Acetylmuramic acid 6-phosphate (R12755, EC 2.7.1.170). Catalysed by anhydro-N-acetylmuramic acid kinase: D5F53_01815.
  UDP-glucose => UDP-glucuronate. UDP-glucose + H2O + 2 NAD+ <=> UDP-glucuronate + 2 NADH + 2 H+ (R00286, EC 1.1.1.22). Catalysed by UDPglucose 6-dehydrogenase: D5F53_27975.
  UDP-glucose <=> UDP-alpha-D-galactose (R00291, EC 5.1.3.2). Catalysed by UDP-glucose 4-epimerase: D5F53_17220, galE (D5F53_21550).
  D-Glucosamine 6-phosphate => D-Fructose 6-phosphate. D-Glucosamine 6-phosphate + H2O <=> D-Fructose 6-phosphate + Ammonia (R00765, EC 3.5.99.6). Catalysed by glucosamine-6-phosphate deaminase: nagB (D5F53_22385), D5F53_23500, D5F53_26705.
  UDP-N-acetyl-alpha-D-glucosamine <=> UDP-N-acetyl-D-mannosamine (R00420, EC 5.1.3.14). Catalysed by UDP-N-acetylglucosamine 2-epimerase (non-hydrolysing): D5F53_00275, D5F53_09095, D5F53_22415.
  Chitin => N-Acetyl-D-glucosamine. Chitin + H2O <=> N-Acetyl-D-glucosamine + Chitin (R01206, EC 3.2.1.14). Catalysed by chitinase: D5F53_01585, D5F53_30710, D5F53_31515, D5F53_31555.
  N-Acetyl-D-mannosamine 6-phosphate <=> N-Acetyl-D-glucosamine 6-phosphate. N-Acetyl-D-glucosamine 6-phosphate <=> N-Acetyl-D-mannosamine 6-phosphate (R02087, EC 5.1.3.9). Catalysed by N-acylglucosamine-6-phosphate 2-epimerase: D5F53_25595, D5F53_26915.
  N-Acetyl-D-glucosamine 6-phosphate => D-Glucosamine 6-phosphate. N-Acetyl-D-glucosamine 6-phosphate + H2O <=> D-Glucosamine 6-phosphate + Acetate (R02059, EC 3.5.1.25). Catalysed by N-acetylglucosamine-6-phosphate deacetylase: nagA (D5F53_12375), nagA (D5F53_22390), D5F53_23495, D5F53_26700.
  N-Acetyl-D-glucosamine => N-Acetyl-D-glucosamine 6-phosphate. Protein N(pi)-phospho-L-histidine + N-Acetyl-D-glucosamine <=> Protein histidine + N-Acetyl-D-glucosamine 6-phosphate (R05199, EC 2.7.1.193). Catalysed by sugar PTS system EIIA component: D5F53_10125; N-acetylglucosamine PTS system EIICBA or EIICB component: D5F53_10130.
  Chitin => Chitobiose. Chitin + H2O <=> Chitobiose + Chitin (R02334, EC 3.2.1.14). Catalysed by chitinase: D5F53_01585, D5F53_30710, D5F53_31515, D5F53_31555.
  Chitobiose => N-Acetyl-D-glucosamine. Chitobiose + H2O <=> 2 N-Acetyl-D-glucosamine (R00022, EC 3.2.1.52). Catalysed by beta-N-acetylhexosaminidase: D5F53_05685, D5F53_10400, D5F53_19290; hexosaminidase: D5F53_14525, D5F53_20260, D5F53_27835.
  N-Acetylmuramic acid 6-phosphate <=> N-Acetyl-D-glucosamine 6-phosphate. (R)-Lactate + N-Acetyl-D-glucosamine 6-phosphate <=> N-Acetylmuramic acid 6-phosphate + H2O (R08555, EC 4.2.1.126). Catalysed by N-acetylmuramic acid 6-phosphate etherase: murQ (D5F53_01770).
  N-Acetylmuramate => N-Acetylmuramic acid 6-phosphate. N-Acetylmuramate + Protein N(pi)-phospho-L-histidine <=> N-Acetylmuramic acid 6-phosphate + Protein histidine (R08559, EC 2.7.1.192). Catalysed by sugar PTS system EIIA component: D5F53_10125.
  alpha-D-Glucose 6-phosphate <=> beta-D-Fructose 6-phosphate (R02740, EC 5.3.1.9). Catalysed by glucose-6-phosphate isomerase: D5F53_03955.
  alpha-D-Glucose 6-phosphate <=> D-Fructose 6-phosphate (R13199, EC 5.3.1.9). Catalysed by glucose-6-phosphate isomerase: D5F53_03955.
  D-Glucose 1-phosphate <=> ADP-glucose. ATP + D-Glucose 1-phosphate <=> Diphosphate + ADP-glucose (R00948, EC 2.7.7.27). Catalysed by glucose-1-phosphate adenylyltransferase: D5F53_17555, glgD (D5F53_22295), D5F53_22300.
  D-Glucose 1-phosphate => dTDP-glucose. dTTP + D-Glucose 1-phosphate <=> Diphosphate + dTDP-glucose (R02328, EC 2.7.7.24). Catalysed by glucose-1-phosphate thymidylyltransferase: D5F53_00820, D5F53_22460.
  1,4-beta-D-Xylan => D-Xylose. D-Xylose + 1,4-beta-D-Xylan <=> 1,4-beta-D-Xylan + H2O (R01433, EC 3.2.1.37). Catalysed by xylan 1,4-beta-xylosidase: D5F53_10730, D5F53_12475, D5F53_13110, D5F53_14075, D5F53_21280, D5F53_31355.
  Arabinan => L-Arabinose. Arabinan + H2O <=> Arabinan + L-Arabinose (R01762, EC 3.2.1.55). Catalysed by alpha-L-arabinofuranosidase: D5F53_10445, D5F53_14080, D5F53_21415, D5F53_25785; arabinoxylan arabinofuranohydrolase: D5F53_13945.
  D-Fructose => D-Fructose 6-phosphate. ATP + D-Fructose <=> ADP + D-Fructose 6-phosphate (R00760, EC 2.7.1.4). Catalysed by fructokinase: D5F53_04450, D5F53_09180.
  D-Glucose => alpha-D-Glucose 6-phosphate. Protein N(pi)-phospho-L-histidine + D-Glucose <=> Protein histidine + alpha-D-Glucose 6-phosphate (R02738, EC 2.7.1.199). Catalysed by sugar PTS system EIIA component: D5F53_10125; glucose PTS system EIICB or EIICBA component: D5F53_25600; glucose PTS system EIICBA or EIICB component: D5F53_20115, D5F53_21520.

[Compounds on the reference map, across all species]
UDP-glucose; D-Glucose; UDP-N-acetyl-alpha-D-glucosamine; UDP-alpha-D-galactose; D-Fructose 6-phosphate; D-Fructose; GDP-mannose; D-Glucose 1-phosphate; CMP-N-acetylneuraminate; N-Acetyl-D-glucosamine; D-Mannose; UDP-glucuronate; D-Xylose; UDP-D-xylose; D-Glucuronate; UDP-N-acetyl-D-galactosamine; D-Arabinose; L-Arabinose; alpha-D-Glucose; N-Acetylneuraminate; D-Mannose 6-phosphate; GDP-L-fucose; D-Glucosamine; D-Galacturonate; D-Glucosamine 6-phosphate; N-Acetyl-D-glucosamine 6-phosphate; GDP-glucose; alpha-D-Galactose 1-phosphate; Chitin; ADP-glucose; CDP-glucose; UDP-D-galacturonate; D-Mannose 1-phosphate; N-Acetyl-D-mannosamine; alpha-D-Glucose 6-phosphate; Pectin; Chitosan; UDP-L-arabinose; GDP-D-mannuronate; alpha-D-Galactose; Ferricytochrome b5; Ferrocytochrome b5; L-Fucose; UDP-N-acetylmuramate; N-Acetyl-D-galactosamine; UDP-N-acetyl-D-mannosamine; CDP-4-dehydro-6-deoxy-D-glucose; GDP-4-dehydro-6-deoxy-D-mannose; UDP-apiose; Chitobiose; CDP-abequose; UDP-L-rhamnose; GDP-L-galactose; 1,4-beta-D-Xylan; Arabinan; N-Acetylmuramate; GDP-6-deoxy-D-talose; L-Fucose 1-phosphate; GDP-6-deoxy-D-mannose; N-Glycoloyl-neuraminate; CDP-3,6-dideoxy-D-glucose; CDP-3,6-dideoxy-D-mannose; CMP-N-glycoloylneuraminate; UDP-alpha-D-galactofuranose; beta-L-Arabinose 1-phosphate; 1-Phospho-alpha-D-galacturonate; UDP-4-dehydro-6-deoxy-D-glucose; N-Acetyl-D-mannosamine 6-phosphate; CDP-4-dehydro-3,6-dideoxy-D-glucose; N-Acetyl-alpha-D-glucosamine 1-phosphate; UDP-N-acetyl-2-amino-2-deoxy-D-glucuronate; UDP-2-acetamido-4-dehydro-2,6-dideoxyglucose; UDP-2-acetamido-4-amino-2,4,6-trideoxy-alpha-D-glucose; UDP-N-acetyl-3-(1-carboxyvinyl)-D-glucosamine; D-Glucuronate 1-phosphate; D-Glucosaminide; alpha-D-Glucosamine 1-phosphate; UDP-N-acetyl-D-mannosaminouronate; N-Acetylneuraminate 9-phosphate; D-Galactosamine 6-phosphate; UDP-6-sulfoquinovose; UDP-N-acetyl-D-galactosaminuronic acid; GDP-L-gulose; UDP-L-Ara4N; UDP-L-Ara4FN; UDP-L-Ara4O; Undecaprenyl phosphate alpha-L-Ara4FN; Undecaprenyl phosphate alpha-L-Ara4N; alpha-D-Arabinopyranose 1-phosphate; N-Acetylmuramic acid 6-phosphate; GDP-D-arabinopyranose; CDP-4-dehydro-3,6-dideoxy-D-glucose epimer; CDP-ascarylose; UDP-4-keto-rhamnose; N-Acetyl-alpha-D-galactosamine 1-phosphate; UDP-L-arabinofuranose; UDP-2,3-diacetamido-2,3-dideoxy-alpha-D-glucuronate; UDP-2,3-diacetamido-2,3-dideoxy-alpha-D-mannuronate; 1,6-Anhydro-N-acetyl-beta-muramate; UDP-2-acetamido-2,6-dideoxy-beta-L-arabino-hexos-4-ulose; UDP-4-amino-4,6-dideoxy-N-acetyl-beta-L-altrosamine; UDP-2,4-bis(acetamido)-2,4,6-trideoxy-beta-L-altropyranose; 2,4-Bis(acetamido)-2,4,6-trideoxy-beta-L-altropyranose; Pseudaminic acid; CMP-pseudaminic acid; UDP-N,N'-diacetylbacillosamine; UDP-2-acetamido-3-amino-2,3-dideoxy-alpha-D-glucuronate; UDP-2-acetamido-2-deoxy-alpha-D-ribo-hex-3-uluronate; N,N'-Diacetyllegionaminate; CMP-N,N'-diacetyllegionaminate; 2,4-Diacetamido-2,4,6-trideoxy-D-mannopyranose; GDP-4-amino-4,6-dideoxy-alpha-D-mannose; GDP-4-acetamido-4,6-dideoxy-alpha-D-mannose; 3-Deoxy-D-glycero-D-galacto-non-2-ulopyranosonate; N-Acetylmuramic acid alpha-1-phosphate; 3-Deoxy-D-glycero-D-galacto-non-2-ulopyranosonate 9-phosphate; CMP-3-deoxy-D-glycero-D-galacto-non-2-ulopyranosonate; alpha-D-Galactosamine 1-phosphate

[Modules complete in this genome]
  UDP-Glc biosynthesis, Glc => UDP-Glc (M00549)
  UDP-Gal biosynthesis, Gal => UDP-Gal (M00554)
  UDP-GlcNAc biosynthesis, prokaryotes, Fru-6P => UDP-GlcNAc (M00909)
  UDP-MurNAc biosynthesis, Fru-6P => UDP-MurNAc (M00995)

[Related pathways]
  Glycolysis / Gluconeogenesis; Pentose and glucuronate interconversions; Fructose and mannose metabolism; Galactose metabolism; Ascorbate and aldarate metabolism; Starch and sucrose metabolism; Polyketide sugar unit biosynthesis; Acarbose and validamycin biosynthesis; Peptidoglycan biosynthesis
